Hexose metabolism in Chryseobacterium taichungense

Class: Carbohydrate metabolism. Proteins placed by automatic annotation (unreviewed entries).

Member: aldose 1-epimerase (EC 5.1.3.3). Genes: SAMN05421856_102285 (A0A1H7X9C5)
  alpha-D-glucose = beta-D-glucose [RHEA:10264]
